Organism: Parasphaerochaeta coccoides DSM 17374, genome GCF_000208385.1 (Spirochaetota); 1 of 12 orthologous groups of one pathway present.

- TadD, Flp/Tad pilus assembly pilotin TadD, contains TPR repeats (COG5010): SPICO_RS03725 (WP_013739351.1, 200 aa), SPICO_RS04805 (WP_013739551.1, 447 aa)
Not found in this genome: CpaA (COG4960), CpaB (COG3745), CpaC (COG4964), CpaE (COG4963), CpaF (COG4962), Flp (COG3847), RcpB (COG6008), TadB (COG4965), TadC (COG2064), TadE (COG4961), TadF (COG6007)

Pathway or system: Flp/Tad pili.
